FAD biosynthesis in Vagococcus fluvialis

Class: Cofactor biosynthesis. Proteins placed by automatic annotation (unreviewed entries).

Sub-pathway: FAD from FMN
Step 1 of 1: FAD synthase (EC 2.7.7.2); riboflavin kinase (EC 2.7.1.26). Genes: CBF32_02240 (A0A369B5T9)
  FMN + ATP + H(+) = FAD + diphosphate [RHEA:17237]
  riboflavin + ATP = FMN + ADP + H(+) [RHEA:14357]
